Betaine biosynthesis via choline pathway in Streptomyces caelestis

Class: Amine and polyamine biosynthesis. Proteins placed by automatic annotation (unreviewed entries).

Sub-pathway: betaine aldehyde from choline (cytochrome c reductase route)
Step 1 of 1: choline dehydrogenase (EC 1.1.99.1). Genes: HDA41_007534 (A0A7W9LX74)
  choline + A = betaine aldehyde + AH2 [RHEA:17433]
